ecModel_batch_improved (Yeast-Species-GEMs, ec_Kluyveromyces_lactis_GEM): Lysine degradation
Organism: Kluyveromyces lactis
21 reactions and 14 genes.

reaction | equation | compartment | EC | gene rule | PMID
aldehyde dehydrogenase (acetylaldehyde, NAD) | acetaldehyde + H2O + NAD => acetate + 2 H+ + NADH | mitochondrion | 1.2.1.5 | Q6CU43_KLULA or Q6CM47_KLULA or Q6CLU0_KLULA | -
aldehyde dehydrogenase (acetylaldehyde, NADP) | acetaldehyde + H2O + NADP(+) => acetate + 2 H+ + NADPH | mitochondrion | 1.2.1.5 | Q6CU43_KLULA or Q6CM47_KLULA or Q6CLU0_KLULA | -
aldehyde dehydrogenase (indole-3-acetaldehyde, NAD) | H2O + indol-3-ylacetaldehyde + NAD => 2 H+ + indole-3-acetate + NADH | mitochondrion | 1.2.1.5 | Q6CU43_KLULA or Q6CM47_KLULA or Q6CLU0_KLULA | -
aldehyde dehydrogenase (indole-3-acetaldehyde, NADP) | H2O + indol-3-ylacetaldehyde + NADP(+) => 2 H+ + indole-3-acetate + NADPH | mitochondrion | 1.2.1.5 | Q6CU43_KLULA or Q6CM47_KLULA or Q6CLU0_KLULA | -
Aminobutyraldehyde dehydrogenase | 4-aminobutanal + H2O + NAD => gamma-aminobutyrate + 2 H+ + NADH | mitochondrion | 1.2.1.5 | Q6CU43_KLULA or Q6CM47_KLULA or Q6CLU0_KLULA | -
saccharopine dehydrogenase (NADP, L-glutamate forming) | H+ + L-allysine + L-glutamate + NADPH => H2O + L-saccharopine + NADP(+) | cytoplasm | 1.5.1.10 | Q6CSQ5_KLULA | -
saccharopine dehydrogenase (NAD, L-lysine forming) (No1) | H2O + L-saccharopine + NAD + 1.4775e-05 prot_Q6CP29 => 2-oxoglutarate + H+ + L-lysine + NADH | cytoplasm | - | Q6CP29_KLULA | -
aldehyde dehydrogenase (acetaldehyde, NADP) | acetaldehyde + H2O + NADP(+) => acetate + 2 H+ + NADPH | cytoplasm | 1.2.1.4 | Q6CU43_KLULA or Q6CM47_KLULA or Q6CLU0_KLULA | -
aldehyde dehydrogenase (indole-3-acetaldehyde, NADP) | H2O + indol-3-ylacetaldehyde + NADP(+) => 2 H+ + indole-3-acetate + NADPH | cytoplasm | 1.2.1.4 | Q6CU43_KLULA or Q6CM47_KLULA or Q6CLU0_KLULA | -
succinate-semialdehyde dehydrogenase (NADP) (arm) | H2O + NADP(+) + succinic semialdehyde => pmet_r_1023 | cytoplasm | - | Q6CMV1_KLULA or KLLA0_F12628g [Q6CK88_KLULA] | -
succinate-semialdehyde dehydrogenase (NADP) (No1) | pmet_r_1023 + 1.5783e-06 prot_Q6CMV1 => 2 H+ + NADPH + succinate | cytoplasm | - | Q6CMV1_KLULA | -
succinate-semialdehyde dehydrogenase (NADP) (No2) | pmet_r_1023 + 1.5783e-06 prot_Q6CK88 => 2 H+ + NADPH + succinate | cytoplasm | - | KLLA0_F12628g [Q6CK88_KLULA] | -
acetyl-CoA C-acetyltransferase | 2 acetyl-CoA => acetoacetyl-CoA + coenzyme A | cytoplasm | 2.3.1.9 | Q6CR40_KLULA | -
acetyl-CoA C-acetyltransferase (reversible) | acetoacetyl-CoA + coenzyme A => 2 acetyl-CoA | cytoplasm | 2.3.1.9 | Q6CR40_KLULA | -
acetyl-CoA C-acetyltransferase | 2 acetyl-CoA => acetoacetyl-CoA + coenzyme A | mitochondrion | 2.3.1.9 | Q6CR40_KLULA | -
acetyl-CoA C-acetyltransferase (reversible) | acetoacetyl-CoA + coenzyme A => 2 acetyl-CoA | mitochondrion | 2.3.1.9 | Q6CR40_KLULA | -
glycine-cleavage complex (lipoamide) (arm) | dihydrolipoamide + NAD => pmet_r_0505 | mitochondrion | - | (Q6CY31_KLULA and Q6CW56_KLULA and Q6CR80_KLULA and Q6CR09_KLULA) or (Q6CQK0_KLULA and Q6CR80_KLULA and Q6CLA7_KLULA) | -
glycine-cleavage complex (lipoamide) (No1) | 3.0899e-07 prot_Q6CR09 [cytoplasm] + 3.0899e-07 prot_Q6CR80 [cytoplasm] + 3.0899e-07 prot_Q6CW56 [cytoplasm] + 3.0899e-07 prot_Q6CY31 [cytoplasm] + pmet_r_0505 [mitochondrion] => H+ [mitochondrion] + lipoamide [mitochondrion] + NADH [mitochondrion] | several | - | Q6CY31_KLULA and Q6CW56_KLULA and Q6CR80_KLULA and Q6CR09_KLULA | -
oxoglutarate dehydrogenase (lipoamide) (No1) | 2-oxoglutarate [mitochondrion] + H+ [mitochondrion] + lipoamide [mitochondrion] + 4.2801e-07 prot_Q6CR80 [cytoplasm] + 4.2801e-07 prot_Q6CLA7 [cytoplasm] + 4.2801e-07 prot_Q6CQK0 [cytoplasm] => carbon dioxide [mitochondrion] + S(8)-succinyldihydrolipoamide [mitochondrion] | several | - | Q6CQK0_KLULA and Q6CR80_KLULA and Q6CLA7_KLULA | -
oxoglutarate dehydrogenase (dihydrolipoamide S-succinyltransferase) (No1) | coenzyme A [mitochondrion] + S(8)-succinyldihydrolipoamide [mitochondrion] + 3.0899e-07 prot_Q6CR80 [cytoplasm] + 3.0899e-07 prot_Q6CLA7 [cytoplasm] + 3.0899e-07 prot_Q6CQK0 [cytoplasm] => dihydrolipoamide [mitochondrion] + succinyl-CoA [mitochondrion] | several | - | Q6CQK0_KLULA and Q6CR80_KLULA and Q6CLA7_KLULA | -
glycine-cleavage complex (lipoamide) (No2) | 3.0899e-07 prot_Q6CR80 [cytoplasm] + pmet_r_0505 [mitochondrion] + 3.0899e-07 prot_Q6CLA7 [cytoplasm] + 3.0899e-07 prot_Q6CQK0 [cytoplasm] => H+ [mitochondrion] + lipoamide [mitochondrion] + NADH [mitochondrion] | several | - | Q6CQK0_KLULA and Q6CR80_KLULA and Q6CLA7_KLULA | -

Genes: Q6CR40_KLULA, Q6CU43_KLULA, Q6CM47_KLULA, Q6CLU0_KLULA, Q6CSQ5_KLULA, Q6CY31_KLULA, Q6CW56_KLULA, Q6CR80_KLULA, Q6CR09_KLULA, Q6CQK0_KLULA, Q6CLA7_KLULA, Q6CP29_KLULA, Q6CMV1_KLULA, KLLA0_F12628g